Organism: Quercus lobata
Source: MapMan bin assignment (PLAZA 5.0)

Protein complex (14):
KING1 LOC115966890 LOC115967967 LOC115976923 LOC115982864 LOC115982889 LOC115992914 LOC115994623 QL01p007443 QL03p007418 QL03p007686 QL04p068501 QL09p001089 QL10p003695

Protein (1):
- LOC115983595 (serine/threonine-protein kinase GRIK1-like)

Factor (12):
LOC115969981 LOC115992185 LOC115988595 LOC115968068 LOC115992213 LOC115972348 LOC115967507 QL06p002007 LOC115993997 LOC115969996 LOC115986965 LOC115950656

MapMan bin: Multi-process regulation > SnRK1-kinase regulatory system
Identifier: 27.3
Parent bin: Multi-process regulation
Child terms with annotated genes: Multi-process regulation > SnRK1-kinase regulatory system > SnRK1 protein kinase complex (14); Multi-process regulation > SnRK1-kinase regulatory system > SnRK1-activating protein kinase (GRIK) (1); Multi-process regulation > SnRK1-kinase regulatory system > SnRK1-interacting factor (FLZ) (12)
